LPS lipid A biosynthesis in Rhodopirellula islandica

Class: Bacterial outer membrane biogenesis. Proteins placed by automatic annotation (unreviewed entries).

Member: UDP-3-O-(3-hydroxymyristoyl)glucosamine N-acyltransferase (EC 2.3.1.191). Genes: lpxD (RISK_005690, A0A0J1EAI5)
  a UDP-3-O-[(3R)-3-hydroxyacyl]-alpha-D-glucosamine + a (3R)-hydroxyacyl-[ACP] = a UDP-2-N,3-O-bis[(3R)-3-hydroxyacyl]-alpha-D-glucosamine + holo-[ACP] + H(+) [RHEA:53836]
